# Starch and sucrose metabolism - Tessaracoccus flavus
KEGG pathway tfl00500
Organism: Tessaracoccus flavus (Prokaryotes > Bacteria > Actinomycetota > Tessaracoccus)
Genes are placed on KEGG's reference pathway by orthology. The organism may not use every step.
Class: Metabolism > Carbohydrate metabolism

[Glycogen biosynthesis, glucose-1P => glycogen/starch (module M00854, complete in this genome)]
Step 1: D-Glucose 1-phosphate => UDP-glucose. UTP + D-Glucose 1-phosphate <=> Diphosphate + UDP-glucose (R00289, EC 2.7.7.9). Catalysed by UTP--glucose-1-phosphate uridylyltransferase: RPIT_11055.
Step 2: UDP-glucose => Amylose. UDP-glucose + Amylose <=> UDP + Amylose (R00292, EC 2.4.1.11). Catalysed by glycogen synthase: RPIT_00520.
Step 3: From the substrate of step 1: D-Glucose 1-phosphate => ADP-glucose. ATP + D-Glucose 1-phosphate <=> Diphosphate + ADP-glucose (R00948, EC 2.7.7.27). Catalysed by glucose-1-phosphate adenylyltransferase: RPIT_13025, RPIT_10165.
Step 4: ADP-glucose => Amylose. Reaction R02421. No gene is listed for this step.
Step 5: Amylose <=> Starch (R02110, EC 2.4.1.18). Catalysed by 1,4-alpha-glucan branching enzyme: RPIT_06560, RPIT_11340.

[Glycogen degradation, glycogen => glucose-6P (module M00855, complete in this genome)]
Step 1: Starch => D-Glucose 1-phosphate. Starch + Orthophosphate <=> Amylose + D-Glucose 1-phosphate (R02111, EC 2.4.1.1). Catalysed by glycogen phosphorylase: RPIT_11875; 4-alpha-glucanotransferase: RPIT_09535; glycogen debranching enzyme: RPIT_06545.
Step 2: D-Glucose 1-phosphate <=> D-Glucose 6-phosphate (R08639, EC 5.4.2.2). Catalysed by phosphoglucomutase: RPIT_06595.

[Trehalose biosynthesis, D-glucose-1P => trehalose (module M00565, partly present)]
Step 1: D-Glucose 1-phosphate => ADP-glucose. Reaction R00948 (RPIT_13025, RPIT_10165), as in step 3 of module M00854.
Step 2: ADP-glucose => Amylose. Reaction R02421. No gene is listed for this step.
Step 3: Amylose => Starch. Reaction R02110 (RPIT_06560, RPIT_11340), as in step 5 of module M00854.
Step 4: Starch => Maltodextrin. Starch + n H2O <=> (n+1) Maltodextrin (R11261, EC 3.2.1.68). Catalysed by isoamylase: RPIT_14320.
Step 5: Maltodextrin <=> 1-alpha-D-[(1->4)-alpha-D-Glucosyl](n-1)-alpha-D-glucopyranoside (R01824, EC 5.4.99.15). Catalysed by (1->4)-alpha-D-glucan 1-alpha-D-glucosylmutase: RPIT_06580.
Step 6: 1-alpha-D-[(1->4)-alpha-D-Glucosyl](n-1)-alpha-D-glucopyranoside => alpha,alpha-Trehalose. 1-alpha-D-[(1->4)-alpha-D-Glucosyl](n-1)-alpha-D-glucopyranoside + H2O <=> alpha,alpha-Trehalose + Maltodextrin (R11256, EC 3.2.1.141). Catalysed by maltooligosyltrehalose trehalohydrolase: RPIT_06585.

[Further reactions]
  D-Glucose => D-Glucose 6-phosphate. ATP + D-Glucose <=> ADP + D-Glucose 6-phosphate (R00299, EC 2.7.1.2). Catalysed by glucokinase: RPIT_12395.
  D-Glucose 6-phosphate <=> D-Fructose 6-phosphate (R00771, EC 5.3.1.9). Catalysed by glucose-6-phosphate isomerase: RPIT_00620.
  alpha,alpha'-Trehalose 6-phosphate => alpha,alpha-Trehalose. alpha,alpha'-Trehalose 6-phosphate + H2O <=> alpha,alpha-Trehalose + Orthophosphate (R02778, EC 3.1.3.12). Catalysed by trehalose 6-phosphate phosphatase: RPIT_05140.
  alpha,alpha-Trehalose => alpha,alpha'-Trehalose 6-phosphate. alpha,alpha-Trehalose + Protein N(pi)-phospho-L-histidine <=> alpha,alpha'-Trehalose 6-phosphate + Protein histidine (R02780, EC 2.7.1.201). Catalysed by sugar PTS system EIIA component: RPIT_05945.
  D-Glucose 1-phosphate + ADP-glucose => alpha-Maltose 1-phosphate. ADP-glucose + D-Glucose 1-phosphate <=> ADP + alpha-Maltose 1-phosphate (R11530, EC 2.4.1.342). Catalysed by alpha-maltose-1-phosphate synthase: RPIT_10170.
  alpha-Maltose 1-phosphate => Amylose. alpha-Maltose 1-phosphate + Amylose(n) <=> Orthophosphate + Amylose(n+2) (R09994, EC 2.4.99.16). Catalysed by starch synthase (maltosyl-transferring): RPIT_06550.
  Cellobiose => D-Glucose. Cellobiose + H2O <=> 2 D-Glucose (R00306, EC 3.2.1.21). Catalysed by beta-glucosidase: RPIT_02945; beta-glucosidase: RPIT_12755.
  6-Phospho-beta-D-glucosyl-(1,4)-D-glucose => D-Glucose 6-phosphate + D-Glucose. 6-Phospho-beta-D-glucosyl-(1,4)-D-glucose + H2O <=> D-Glucose + D-Glucose 6-phosphate (R00839, EC 3.2.1.86). Catalysed by 6-phospho-beta-glucosidase: RPIT_03270.
  Cellulose => Cellodextrin. Cellulose + H2O <=> Cellulose + Cellodextrin (R11307, EC 3.2.1.4). Catalysed by endoglucanase: RPIT_07825.
  Cellodextrin => Cellobiose + D-Glucose. Cellodextrin + (n-2) H2O <=> (n-2) D-Glucose + Cellobiose (R02887, EC 3.2.1.21). Catalysed by beta-glucosidase: RPIT_02945; beta-glucosidase: RPIT_12755.
  Cellodextrin <=> Cellobiose (R11308, EC 3.2.1.4). Catalysed by endoglucanase: RPIT_07825.
  Starch <=> Dextrin + Maltose (R02112, EC 3.2.1.1, 3.2.1.133). Catalysed by alpha-amylase: RPIT_12550; cyclomaltodextrinase / maltogenic alpha-amylase / neopullulanase: RPIT_00400; maltose alpha-D-glucosyltransferase / alpha-amylase: RPIT_09205.
  Maltose => D-Glucose. Maltose + H2O <=> 2 D-Glucose (R00028, EC 3.2.1.20). Catalysed by alpha-glucosidase: RPIT_02515, RPIT_07470, RPIT_02070, RPIT_00200.
  Maltose <=> alpha,alpha-Trehalose (R01557, EC 5.4.99.16). Catalysed by maltose alpha-D-glucosyltransferase / alpha-amylase: RPIT_09205.
  Maltose => Maltose 6'-phosphate. Protein N(pi)-phospho-L-histidine + Maltose <=> Protein histidine + Maltose 6'-phosphate (R04111, EC 2.7.1.208). Catalysed by sugar PTS system EIIA component: RPIT_05945.
  Maltose => D-Glucose + Amylose. Amylose + n D-Glucose <=> n Maltose (R05196, EC 2.4.1.25). Catalysed by 4-alpha-glucanotransferase: RPIT_09535.
  Maltose => alpha-Maltose 1-phosphate. ATP + Maltose <=> ADP + alpha-Maltose 1-phosphate (R09945, EC 2.7.1.175). Catalysed by maltokinase: RPIT_06555.
  Dextrin => D-Glucose. Dextrin + H2O <=> D-Glucose + Dextrin (R01791, EC 3.2.1.10). Catalysed by oligo-1,6-glucosidase: RPIT_04405, RPIT_02520.
  Cyclomaltodextrin => Maltodextrin. Cyclomaltodextrin + H2O <=> Maltodextrin (R03122, EC 3.2.1.54). Catalysed by cyclomaltodextrinase / maltogenic alpha-amylase / neopullulanase: RPIT_00400.
  Maltodextrin => Maltose. Maltodextrin + H2O <=> Maltose (R11262, EC 3.2.1.1, 3.2.1.133). Catalysed by alpha-amylase: RPIT_12550; cyclomaltodextrinase / maltogenic alpha-amylase / neopullulanase: RPIT_00400; maltose alpha-D-glucosyltransferase / alpha-amylase: RPIT_09205.
  Sucrose => D-Glucose + D-Fructose. Sucrose + H2O <=> D-Fructose + D-Glucose (R00801, EC 3.2.1.10, 3.2.1.20). Catalysed by oligo-1,6-glucosidase: RPIT_04405, RPIT_02520; alpha-glucosidase: RPIT_02515, RPIT_07470, RPIT_02070, RPIT_00200.
  D-Fructose => D-Fructose 6-phosphate. ATP + D-Fructose <=> ADP + D-Fructose 6-phosphate (R00760, EC 2.7.1.4). Catalysed by fructokinase: RPIT_04820.
  Sucrose => D-Fructose + Amylose. Sucrose + Amylose <=> D-Fructose + Amylose (R01823, EC 2.4.1.4). Catalysed by amylosucrase: RPIT_02530.
  Isomaltose => D-Glucose. Isomaltose + H2O <=> alpha-D-Glucose + D-Glucose (R01718, EC 3.2.1.10). Catalysed by oligo-1,6-glucosidase: RPIT_04405, RPIT_02520.
  beta-D-Glucoside => D-Glucose. beta-D-Glucoside + H2O <=> D-Glucose + ROH (R03527, EC 3.2.1.21). Catalysed by beta-glucosidase: RPIT_02945; beta-glucosidase: RPIT_12755.

[Modules complete in this genome]
  Glycogen degradation, glycogen => glucose-6P (M00855)
  Glycogen biosynthesis, glucose-1P => glycogen/starch (M00854)
